# Thiamine metabolism - Glycocaulis abyssi
KEGG pathway gaby00730
Organism: Glycocaulis abyssi (Prokaryotes > Bacteria > Alphaproteobacteria > Glycocaulis)
Genes are placed on KEGG's reference pathway by orthology. The organism may not use every step.
Only part of this genome's gene assignments is listed here.
Class: Metabolism > Metabolism of cofactors and vitamins

Thiamine biosynthesis, archaea, AIR (+ NAD+) => TMP/TPP (module M00896, partly present):
(1) Glycine + NAD+ => ADP-5-ethyl-4-methylthiazole-2-carboxylate. Reaction R12026.
(2) ADP-5-ethyl-4-methylthiazole-2-carboxylate => 2-(2-Carboxy-4-methylthiazol-5-yl)ethyl phosphate. Reaction R10711.
(3) New starting compound: Aminoimidazole ribotide => 4-Amino-2-methyl-5-(phosphooxymethyl)pyrimidine. Aminoimidazole ribotide + S-Adenosyl-L-methionine <=> 4-Amino-2-methyl-5-(phosphooxymethyl)pyrimidine + 5'-Deoxyadenosine + L-Methionine + Formate + CO (R03472, EC 4.1.99.17). Catalysed by phosphomethylpyrimidine synthase: thiC (AB6B38_12735).
(4) 4-Amino-2-methyl-5-(phosphooxymethyl)pyrimidine => 4-Amino-5-hydroxymethyl-2-methylpyrimidine diphosphate. ATP + 4-Amino-2-methyl-5-(phosphooxymethyl)pyrimidine <=> ADP + 4-Amino-5-hydroxymethyl-2-methylpyrimidine diphosphate (R04509, EC 2.7.4.7). Catalysed by hydroxymethylpyrimidine/phosphomethylpyrimidine kinase: thiD (AB6B38_13700).
(5) 4-Amino-5-hydroxymethyl-2-methylpyrimidine diphosphate + 2-(2-Carboxy-4-methylthiazol-5-yl)ethyl phosphate => Thiamin monophosphate. Reaction R10712.
(6) Thiamin monophosphate => Thiamin diphosphate. ATP + Thiamin monophosphate <=> ADP + Thiamin diphosphate (R00617, EC 2.7.4.16). Catalysed by thiamine-monophosphate kinase: thiL (AB6B38_04415).

Further reactions:
4-Amino-5-hydroxymethyl-2-methylpyrimidine => 4-Amino-2-methyl-5-(phosphooxymethyl)pyrimidine. ATP + 4-Amino-5-hydroxymethyl-2-methylpyrimidine <=> ADP + 4-Amino-2-methyl-5-(phosphooxymethyl)pyrimidine (R03471, EC 2.7.1.49). Catalysed by hydroxymethylpyrimidine/phosphomethylpyrimidine kinase: thiD.
D-Glyceraldehyde 3-phosphate + Pyruvate => 1-Deoxy-D-xylulose 5-phosphate. Pyruvate + D-Glyceraldehyde 3-phosphate <=> 1-Deoxy-D-xylulose 5-phosphate + CO2 (R05636, EC 2.2.1.7). Catalysed by 1-deoxy-D-xylulose-5-phosphate synthase: dxs (AB6B38_05075).
